Pathway: Tyrosine metabolism - Anopheles funestus (African malaria mosquito)
KEGG pathway afun00350
Organism: Anopheles funestus (African malaria mosquito) (Eukaryotes > Animals > Insects > Diptera)
The steps and any description are KEGG's general ones. This genome's genes are matched to them by orthology.
Class: Metabolism > Amino acid metabolism

[Tyrosine degradation, tyrosine => homogentisate (module M00044, complete in this genome)]
1) L-Tyrosine <=> 3-(4-Hydroxyphenyl)pyruvate. L-Tyrosine + 2-Oxoglutarate <=> 3-(4-Hydroxyphenyl)pyruvate + L-Glutamate (R00734, EC 2.6.1.1, 2.6.1.5). Catalysed by tyrosine aminotransferase: Tat (125775023); aspartate aminotransferase, cytoplasmic: Got1 (125761289); aspartate aminotransferase, mitochondrial: Got2 (125762531).
2) 3-(4-Hydroxyphenyl)pyruvate => Homogentisate. 3-(4-Hydroxyphenyl)pyruvate + Oxygen <=> Homogentisate + CO2 (R02521, EC 1.13.11.27). Catalysed by 4-hydroxyphenylpyruvate dioxygenase: 125770477.
3) Homogentisate => 4-Maleylacetoacetate. Homogentisate + Oxygen <=> 4-Maleylacetoacetate (R02519, EC 1.13.11.5). Catalysed by homogentisate 1,2-dioxygenase: hgo (125762439).
4) 4-Maleylacetoacetate <=> 4-Fumarylacetoacetate (R03181, EC 5.2.1.2). Catalysed by maleylacetoacetate isomerase: 125764152.
5) 4-Fumarylacetoacetate => Acetoacetate + Fumarate. Acetoacetate + Fumarate <=> 4-Fumarylacetoacetate + H2O (R01364, EC 3.7.1.2). Catalysed by fumarylacetoacetase: Faa (125771476).

[Catecholamine biosynthesis, tyrosine => dopamine => noradrenaline => adrenaline (module M00042, partly present)]
1) L-Tyrosine => 3,4-Dihydroxy-L-phenylalanine. L-Tyrosine + Oxygen <=> 3,4-Dihydroxy-L-phenylalanine + H2O (R00731, EC 1.14.18.1). Catalysed by tyrosinase: 125765277, 125772415. Alternatively: Tetrahydrobiopterin + L-Tyrosine + Oxygen <=> 3,4-Dihydroxy-L-phenylalanine + Dihydrobiopterin + H2O (R01815, EC 1.14.16.2). Catalysed by tyrosine 3-monooxygenase: ple (125769985).
2) 3,4-Dihydroxy-L-phenylalanine => Dopamine. 3,4-Dihydroxy-L-phenylalanine <=> Dopamine + CO2 (R02080, EC 4.1.1.28). Catalysed by aromatic-L-amino-acid/L-tryptophan decarboxylase: 125761935.
3) Dopamine => L-Noradrenaline. Dopamine + 2 Ascorbate + Oxygen <=> L-Noradrenaline + 2 Monodehydroascorbate + H2O (R02535, EC 1.14.17.1). Catalysed by dopamine beta-monooxygenase: Tbh (125772739).
4) L-Noradrenaline => L-Adrenaline. Reaction R02533. No gene is listed for this step.

[Further reactions]
* 3,4-Dihydroxy-L-phenylalanine => 3,4-Dihydroxyphenylacetaldehyde. 3,4-Dihydroxy-L-phenylalanine + Oxygen + H2O <=> 3,4-Dihydroxyphenylacetaldehyde + CO2 + Ammonia + Hydrogen peroxide (R11916, EC 4.1.1.107). Catalysed by 3,4-dihydroxyphenylacetaldehyde synthase: 125761934.
* 3,4-Dihydroxyphenylacetaldehyde => 3,4-Dihydroxyphenylacetate. 3,4-Dihydroxyphenylacetaldehyde + NAD+ + H2O <=> 3,4-Dihydroxyphenylacetate + NADH + H+ (R03300, EC 1.2.1.5). Catalysed by aldehyde dehydrogenase (NAD(P)+): Aldh-III (125768851).
* 3,4-Dihydroxyphenylacetaldehyde => 3,4-Dihydroxyphenylacetate. 3,4-Dihydroxyphenylacetaldehyde + NADP+ + H2O <=> 3,4-Dihydroxyphenylacetate + NADPH + H+ (R03302, EC 1.2.1.5). Catalysed by aldehyde dehydrogenase (NAD(P)+): Aldh-III.
* L-Dopachrome <=> 5,6-Dihydroxyindole-2-carboxylate (R03673, EC 5.3.3.12). Catalysed by dopachrome tautomerase: 125761605, 125766012, 125766014, 125766015.
* 5,6-Dihydroxyindole => Indole-5,6-quinone. 2 5,6-Dihydroxyindole + Oxygen <=> 2 Indole-5,6-quinone + 2 H2O (R04884, EC 1.14.18.1). Catalysed by tyrosinase: 125765277, 125772415.
* L-Tyrosine => Tyramine. L-Tyrosine <=> Tyramine + CO2 (R00736, EC 4.1.1.28). Catalysed by aromatic-L-amino-acid/L-tryptophan decarboxylase: 125761935.
* Tyramine => 4-Hydroxyphenylacetaldehyde. Tyramine + H2O + Oxygen <=> 4-Hydroxyphenylacetaldehyde + Ammonia + Hydrogen peroxide (R02382, EC 1.4.3.4). Catalysed by monoamine oxidase: shps (125771637).
* 4-Hydroxyphenylacetaldehyde <=> 4-Hydroxyphenylacetate. 4-Hydroxyphenylacetaldehyde + NAD+ + H2O <=> 4-Hydroxyphenylacetate + NADH + H+ (R02695, EC 1.2.1.5). Catalysed by aldehyde dehydrogenase (NAD(P)+): Aldh-III.
* 3-Fumarylpyruvate => Pyruvate + Fumarate. 3-Fumarylpyruvate + H2O <=> Fumarate + Pyruvate (R01085, EC 3.7.1.5). Catalysed by acylpyruvate hydrolase: 125760928.
* 4-Hydroxyphenylacetaldehyde <=> 4-Hydroxyphenylacetate. 4-Hydroxyphenylacetaldehyde + NADP+ + H2O <=> 4-Hydroxyphenylacetate + NADPH + H+ (R02697, EC 1.2.1.5). Catalysed by aldehyde dehydrogenase (NAD(P)+): Aldh-III.
* L-Tyrosine => Dopaquinone. 3,4-Dihydroxy-L-phenylalanine + L-Tyrosine + Oxygen <=> Dopaquinone + 3,4-Dihydroxy-L-phenylalanine + H2O (R02078, EC 1.14.18.1). Catalysed by tyrosinase: 125765277, 125772415.
* Dopamine => 3,4-Dihydroxyphenylacetaldehyde. Dopamine + H2O + Oxygen <=> 3,4-Dihydroxyphenylacetaldehyde + Ammonia + Hydrogen peroxide (R04300, EC 1.4.3.4). Catalysed by monoamine oxidase: shps.
* 3-Methoxytyramine => 3-Methoxy-4-hydroxyphenylacetaldehyde. 3-Methoxytyramine + H2O + Oxygen <=> 3-Methoxy-4-hydroxyphenylacetaldehyde + Hydrogen peroxide + Ammonia (R04890, EC 1.4.3.4). Catalysed by monoamine oxidase: shps.
* 3-Methoxy-4-hydroxyphenylacetaldehyde => Homovanillate. 3-Methoxy-4-hydroxyphenylacetaldehyde + NAD+ + H2O <=> Homovanillate + NADH + H+ (R04888, EC 1.2.1.5). Catalysed by aldehyde dehydrogenase (NAD(P)+): Aldh-III.
* 3-Methoxy-4-hydroxyphenylacetaldehyde => Homovanillate. 3-Methoxy-4-hydroxyphenylacetaldehyde + NADP+ + H2O <=> Homovanillate + NADPH + H+ (R04889, EC 1.2.1.5). Catalysed by aldehyde dehydrogenase (NAD(P)+): Aldh-III.
* L-Noradrenaline => 3,4-Dihydroxymandelaldehyde. L-Noradrenaline + H2O + Oxygen <=> 3,4-Dihydroxymandelaldehyde + Ammonia + Hydrogen peroxide (R02532, EC 1.4.3.4). Catalysed by monoamine oxidase: shps.
* 3,4-Dihydroxymandelaldehyde <=> 3,4-Dihydroxymandelate. 3,4-Dihydroxymandelaldehyde + NAD+ + H2O <=> 3,4-Dihydroxymandelate + NADH + H+ (R04882, EC 1.2.1.5). Catalysed by aldehyde dehydrogenase (NAD(P)+): Aldh-III.
* 3,4-Dihydroxymandelaldehyde <=> 3,4-Dihydroxymandelate. 3,4-Dihydroxymandelaldehyde + NADP+ + H2O <=> 3,4-Dihydroxymandelate + NADPH + H+ (R04883, EC 1.2.1.5). Catalysed by aldehyde dehydrogenase (NAD(P)+): Aldh-III.
* L-Normetanephrine => 3-Methoxy-4-hydroxyphenylglycolaldehyde. L-Normetanephrine + H2O + Oxygen <=> 3-Methoxy-4-hydroxyphenylglycolaldehyde + Ammonia + Hydrogen peroxide (R04893, EC 1.4.3.4). Catalysed by monoamine oxidase: shps.
* 3-Methoxy-4-hydroxyphenylglycolaldehyde => 3-Methoxy-4-hydroxymandelate. 3-Methoxy-4-hydroxyphenylglycolaldehyde + NAD+ + H2O <=> 3-Methoxy-4-hydroxymandelate + NADH + H+ (R04891, EC 1.2.1.5). Catalysed by aldehyde dehydrogenase (NAD(P)+): Aldh-III.
* 3-Methoxy-4-hydroxyphenylglycolaldehyde => 3-Methoxy-4-hydroxymandelate. 3-Methoxy-4-hydroxyphenylglycolaldehyde + NADP+ + H2O <=> 3-Methoxy-4-hydroxymandelate + NADPH + H+ (R04892, EC 1.2.1.5). Catalysed by aldehyde dehydrogenase (NAD(P)+): Aldh-III.
* L-Adrenaline => 3,4-Dihydroxymandelaldehyde. L-Adrenaline + H2O + Oxygen <=> 3,4-Dihydroxymandelaldehyde + Methylamine + Hydrogen peroxide (R02919, EC 1.4.3.4). Catalysed by monoamine oxidase: shps.
* L-Metanephrine => 3-Methoxy-4-hydroxyphenylglycolaldehyde. L-Metanephrine + H2O + Oxygen <=> 3-Methoxy-4-hydroxyphenylglycolaldehyde + Hydrogen peroxide + Methylamine (R04894, EC 1.4.3.4). Catalysed by monoamine oxidase: shps.
* 3,4-Dihydroxyphenylethyleneglycol <=> 3,4-Dihydroxymandelaldehyde. 3,4-Dihydroxyphenylethyleneglycol + NAD+ <=> 3,4-Dihydroxymandelaldehyde + NADH + H+ (R04880, EC 1.1.1.1). Catalysed by S-(hydroxymethyl)glutathione dehydrogenase / alcohol dehydrogenase: Fdh (125769651).

[Other genes on the map]
* Tdc2 (125771293): aromatic-L-amino-acid decarboxylase [K22329; EC 4.1.1.25]

[Modules complete in this genome]
* Tyrosine degradation, tyrosine => homogentisate (M00044)
